EMBL GEMs Syntrophobotulus glycolicus DSM 8271: Transport, Inner Membrane
Organism: Syntrophobotulus glycolicus DSM 8271
80 reactions and 31 genes.
The model file names no subsystems; reactions are grouped by the subsystem or pathway that their identifiers have in BiGG, VMH, KEGG or MetaCyc, so a group may be only a fragment of its pathway.

reaction | equation | compartment | EC | gene rule | PMID
1,2 diacylglycerol transport via flipping (periplasm to cytoplasm, n-C12:0) | 1,2-Diacyl-sn-glycerol (didodecanoyl, n-C12:0) [periplasm] => 1,2-Diacyl-sn-glycerol (didodecanoyl, n-C12:0) [cytosol] | several | - | - | -
1,2 diacylglycerol transport via flipping (periplasm to cytoplasm, n-C14:0) | 1,2-Diacyl-sn-glycerol (ditetradecanoyl, n-C14:0) [periplasm] => 1,2-Diacyl-sn-glycerol (ditetradecanoyl, n-C14:0) [cytosol] | several | - | - | -
1,2 diacylglycerol transport via flipping (periplasm to cytoplasm, n-C16:0) | 1,2-Diacyl-sn-glycerol (dihexadecanoyl, n-C16:0) [periplasm] => 1,2-Diacyl-sn-glycerol (dihexadecanoyl, n-C16:0) [cytosol] | several | - | - | -
1,2 diacylglycerol transport via flipping (periplasm to cytoplasm, n-C16:1) | 1,2-Diacyl-sn-glycerol (dihexadec-9-enoyl, n-C16:1) [periplasm] => 1,2-Diacyl-sn-glycerol (dihexadec-9-enoyl, n-C16:1) [cytosol] | several | - | - | -
1,2 diacylglycerol transport via flipping (periplasm to cytoplasm, n-C18:0) | 1,2-Diacyl-sn-glycerol (dioctadecanoyl, n-C18:0) [periplasm] => 1,2-Diacyl-sn-glycerol (dioctadecanoyl, n-C18:0) [cytosol] | several | - | - | -
1,2 diacylglycerol transport via flipping (periplasm to cytoplasm, n-C18:1) | 1,2-Diacyl-sn-glycerol (dioctadec-11-enoyl, n-C18:1) [periplasm] => 1,2-Diacyl-sn-glycerol (dioctadec-11-enoyl, n-C18:1) [cytosol] | several | - | - | -
2-Acyl-sn-glycero-3-phosphoethanolamine (n-C14:1) transporter via facilitated diffusion (periplasm) | 2-Acyl-sn-glycero-3-phosphoethanolamine (n-C14:1) [periplasm] => 2-Acyl-sn-glycero-3-phosphoethanolamine (n-C14:1) [cytosol] | several | - | - | -
2-Acyl-sn-glycero-3-phosphoglycerol (n-C12:0) transporter via facilitated diffusion (periplasm) | 2-Acyl-sn-glycero-3-phosphoglycerol (n-C12:0) [periplasm] => 2-Acyl-sn-glycero-3-phosphoglycerol (n-C12:0) [cytosol] | several | - | - | -
2-Acyl-sn-glycero-3-phosphoglycerol (n-C14:0) transporter via facilitated diffusion (periplasm) | 2-Acyl-sn-glycero-3-phosphoglycerol (n-C14:0) [periplasm] => 2-Acyl-sn-glycero-3-phosphoglycerol (n-C14:0) [cytosol] | several | - | - | -
2-Acyl-sn-glycero-3-phosphoglycerol (n-C14:1) transporter via facilitated diffusion (periplasm) | 2-Acyl-sn-glycero-3-phosphoglycerol (n-C14:1) [periplasm] => 2-Acyl-sn-glycero-3-phosphoglycerol (n-C14:1) [cytosol] | several | - | - | -
2-Acyl-sn-glycero-3-phosphoglycerol (n-C16:0) transporter via facilitated diffusion (periplasm) | 2-Acyl-sn-glycero-3-phosphoglycerol (n-C16:0) [periplasm] => 2-Acyl-sn-glycero-3-phosphoglycerol (n-C16:0) [cytosol] | several | - | - | -
2-Acyl-sn-glycero-3-phosphoglycerol (n-C16:1) transporter via facilitated diffusion (periplasm) | 2-Acyl-sn-glycero-3-phosphoglycerol (n-C16:1) [periplasm] => 2-Acyl-sn-glycero-3-phosphoglycerol (n-C16:1) [cytosol] | several | - | - | -
2-Acyl-sn-glycero-3-phosphoglycerol (n-C18:0) transporter via facilitated diffusion (periplasm) | 2-Acyl-sn-glycero-3-phosphoglycerol (n-C18:0) [periplasm] => 2-Acyl-sn-glycero-3-phosphoglycerol (n-C18:0) [cytosol] | several | - | - | -
2-Acyl-sn-glycero-3-phosphoglycerol (n-C18:1) transporter via facilitated diffusion (periplasm) | 2-Acyl-sn-glycero-3-phosphoglycerol (n-C18:1) [periplasm] => 2-Acyl-sn-glycero-3-phosphoglycerol (n-C18:1) [cytosol] | several | - | - | -
2DHGLCNkt tpp | H+ [periplasm] + 2-Dehydro-D-gluconate [periplasm] => H+ [cytosol] + 2-Dehydro-D-gluconate [cytosol] | several | - | - | -
4 hydroxyphenylacetate transport in via proton symport periplasm | H+ [periplasm] + 4-Hydroxyphenylacetate [periplasm] => H+ [cytosol] + 4-Hydroxyphenylacetate [cytosol] | several | - | WP_013625662.1 | -
4-hydroxy-L-threonine transport | H+ [periplasm] + 4-Hydroxy-L-threonine [periplasm] <=> 4-Hydroxy-L-threonine [cytosol] + H+ [cytosol] | several | - | - | -
D-alanyl-D-alanine (DalaDala) transport via ABC system (periplasm) | ATP [cytosol] + H2O [cytosol] + D-Alanyl-D-alanine [periplasm] => ADP [cytosol] + D-Alanyl-D-alanine [cytosol] + H+ [cytosol] + Phosphate [cytosol] | several | - | - | -
Arsenite transporter via sodium antiport (periplasm) | Arsenite [cytosol] + Sodium [periplasm] => Sodium [cytosol] + Arsenite [periplasm] | several | - | WP_013623276.1 | -
Benzoate transport in via proton symport (periplasm) | H+ [periplasm] + Benzoate [periplasm] => H+ [cytosol] + Benzoate [cytosol] | several | - | WP_013624320.1 | -
CO2 transporter via diffusion (periplasm) | CO2 [periplasm] <=> CO2 [cytosol] | several | - | none (spontaneous) | -
Chromate transport via ABC system (periplasm) | ATP [cytosol] + H2O [cytosol] + Chromate [periplasm] => ADP [cytosol] + H+ [cytosol] + Phosphate [cytosol] + Chromate [cytosol] | several | - | WP_013623736.1 and WP_013623737.1 and WP_013623738.1 and WP_013623739.1 | -
D-alanine transport in via proton symport (periplasm) | D-Alanine [periplasm] + H+ [periplasm] => D-Alanine [cytosol] + H+ [cytosol] | several | - | - | -
D-lactate transport via proton symport (periplasm) | H+ [periplasm] + D-Lactate [periplasm] <=> H+ [cytosol] + D-Lactate [cytosol] | several | - | WP_013626065.1 or WP_013626066.1 | -
Ethanol reversible transport via diffusion (periplasm) | Ethanol [periplasm] <=> Ethanol [cytosol] | several | - | none (spontaneous) | -
Formaldehyde transport via diffusion (periplasm) | Formaldehyde [periplasm] <=> Formaldehyde [cytosol] | several | - | none (spontaneous) | -
Enterochelin transport (secretion) | Enterochelin [cytosol] + H+ [periplasm] => H+ [cytosol] + Enterochelin [periplasm] | several | - | WP_013625828.1 or WP_013625967.1 | -
D-galacturonate transport via proton symport, reversible (periplasm) | D-Galacturonate [periplasm] + H+ [periplasm] <=> D-Galacturonate [cytosol] + H+ [cytosol] | several | - | - | -
Glycolate transport via proton symport, reversible (periplasm) | Glycolate [periplasm] + H+ [periplasm] <=> Glycolate [cytosol] + H+ [cytosol] | several | - | WP_013626065.1 or WP_013626066.1 | -
Glycerol transport via channel (periplasm) | Glycerol [cytosol] <=> Glycerol [periplasm] | several | - | none (spontaneous) | -
H2O transport via diffusion (periplasm) | H2O [periplasm] <=> H2O [cytosol] | several | - | none (spontaneous) | -
Hydrogen transport diffusion (periplasm) | H2 [periplasm] <=> H2 [cytosol] | several | - | none (spontaneous) | -
Hexanoate transport via proton symport, reversible (periplasm) | H+ [periplasm] + Hexanoate (n-C6:0) [periplasm] <=> H+ [cytosol] + Hexanoate (n-C6:0) [cytosol] | several | - | - | -
L-lactate reversible transport via proton symport (periplasm) | H+ [periplasm] + L-Lactate [periplasm] <=> H+ [cytosol] + L-Lactate [cytosol] | several | - | WP_013626065.1 or WP_013626066.1 | -
L-lysine transport out via proton antiport (cytoplasm to periplasm) | L-Lysine [cytosol] + H+ [periplasm] => H+ [cytosol] + L-Lysine [periplasm] | several | - | WP_013624755.1 | -
Methanol reversible transport via diffusion (periplasm) | Methanol [periplasm] <=> Methanol [cytosol] | several | - | none (spontaneous) | -
Methanesulfonate transport via ABC system (periplasm) | ATP [cytosol] + H2O [cytosol] + Methanesulfonate [periplasm] => ADP [cytosol] + H+ [cytosol] + Methanesulfonate [cytosol] + Phosphate [cytosol] | several | - | (WP_013624026.1 and WP_013624708.1 and WP_013625322.1) or (WP_013624027.1 and WP_013624649.1 and WP_013624713.1) or (WP_013624613.1 and WP_013625003.1 and WP_013625661.1) | -
Nitrogen exchange, diffusion (periplasm) | Nitrogen [periplasm] <=> Nitrogen [cytosol] | several | - | - | -
Nitrate transport in via proton symport (periplasm) | H+ [periplasm] + Nitrate [periplasm] => H+ [cytosol] + Nitrate [cytosol] | several | - | - | -
Phosphatidate transport via ABC system (n-C12:0, periplasm) | ATP [cytosol] + H2O [cytosol] + 1,2-didodecanoyl-sn-glycerol 3-phosphate [cytosol] => ADP [cytosol] + H+ [cytosol] + Phosphate [cytosol] + 1,2-didodecanoyl-sn-glycerol 3-phosphate [periplasm] | several | - | WP_013624704.1 or WP_013626096.1 | -
Phosphatidate transport via ABC system (n-C14:0, periplasm) | ATP [cytosol] + H2O [cytosol] + 1,2-ditetradecanoyl-sn-glycerol 3-phosphate [cytosol] => ADP [cytosol] + H+ [cytosol] + Phosphate [cytosol] + 1,2-ditetradecanoyl-sn-glycerol 3-phosphate [periplasm] | several | - | WP_013624704.1 or WP_013626096.1 | -
Phosphatidate transport via ABC system (n-C16:0, periplasm) | ATP [cytosol] + H2O [cytosol] + 1,2-dihexadecanoyl-sn-glycerol 3-phosphate [cytosol] => ADP [cytosol] + H+ [cytosol] + Phosphate [cytosol] + 1,2-dihexadecanoyl-sn-glycerol 3-phosphate [periplasm] | several | - | WP_013624704.1 or WP_013626096.1 | -
Phosphatidate transport via ABC system (n-C16:1, periplasm) | ATP [cytosol] + H2O [cytosol] + 1,2-dihexadec-9-enoyl-sn-glycerol 3-phosphate [cytosol] => ADP [cytosol] + H+ [cytosol] + Phosphate [cytosol] + 1,2-dihexadec-9-enoyl-sn-glycerol 3-phosphate [periplasm] | several | - | WP_013624704.1 or WP_013626096.1 | -
Phosphatidate transport via ABC system (n-C18:0, periplasm) | ATP [cytosol] + H2O [cytosol] + 1,2-dioctadecanoyl-sn-glycerol 3-phosphate [cytosol] => ADP [cytosol] + H+ [cytosol] + Phosphate [cytosol] + 1,2-dioctadecanoyl-sn-glycerol 3-phosphate [periplasm] | several | - | WP_013624704.1 or WP_013626096.1 | -
Phosphatidate transport via ABC system (n-C18:1, periplasm) | ATP [cytosol] + H2O [cytosol] + 1,2-dioctadec-11-enoyl-sn-glycerol 3-phosphate [cytosol] => ADP [cytosol] + H+ [cytosol] + Phosphate [cytosol] + 1,2-dioctadec-11-enoyl-sn-glycerol 3-phosphate [periplasm] | several | - | WP_013624704.1 or WP_013626096.1 | -
Phosphatidylethanolamine transport via ABC system (n-C12:0, periplasm) | ATP [cytosol] + H2O [cytosol] + Phosphatidylethanolamine (didodecanoyl, n-C12:0) [cytosol] => ADP [cytosol] + H+ [cytosol] + Phosphate [cytosol] + Phosphatidylethanolamine (didodecanoyl, n-C12:0) [periplasm] | several | - | WP_013624704.1 or WP_013626096.1 or WP_041445434.1 | -
Phosphatidylethanolamine transport via ABC system (n-C14:0, periplasm) | ATP [cytosol] + H2O [cytosol] + Phosphatidylethanolamine (ditetradecanoyl, n-C14:0) [cytosol] => ADP [cytosol] + H+ [cytosol] + Phosphate [cytosol] + Phosphatidylethanolamine (ditetradecanoyl, n-C14:0) [periplasm] | several | - | WP_013624704.1 or WP_013626096.1 | -
Phosphatidylethanolamine transport via ABC system (n-C14:1, periplasm) | ATP [cytosol] + H2O [cytosol] + Phosphatidylethanolamine (ditetradec-7-enoyl, n-C14:1) [cytosol] => ADP [cytosol] + H+ [cytosol] + Phosphate [cytosol] + Phosphatidylethanolamine (ditetradec-7-enoyl, n-C14:1) [periplasm] | several | - | WP_013624704.1 or WP_013626096.1 | -
Phosphatidylethanolamine transport via ABC system (n-C16:0, periplasm) | ATP [cytosol] + H2O [cytosol] + Phosphatidylethanolamine (dihexadecanoyl, n-C16:0) [cytosol] => ADP [cytosol] + H+ [cytosol] + Phosphate [cytosol] + Phosphatidylethanolamine (dihexadecanoyl, n-C16:0) [periplasm] | several | - | WP_013624704.1 or WP_013626096.1 or WP_041445434.1 | -
Phosphatidylethanolamine transport via ABC system (n-C16:1, periplasm) | ATP [cytosol] + H2O [cytosol] + Phosphatidylethanolamine (dihexadec-9enoyl, n-C16:1) [cytosol] => ADP [cytosol] + H+ [cytosol] + Phosphate [cytosol] + Phosphatidylethanolamine (dihexadec-9enoyl, n-C16:1) [periplasm] | several | - | WP_013624704.1 or WP_013626096.1 or WP_041445434.1 | -
Phosphatidylethanolamine transport via ABC system (n-C18:0, periplasm) | ATP [cytosol] + H2O [cytosol] + Phosphatidylethanolamine (dioctadecanoyl, n-C18:0) [cytosol] => ADP [cytosol] + H+ [cytosol] + Phosphate [cytosol] + Phosphatidylethanolamine (dioctadecanoyl, n-C18:0) [periplasm] | several | - | WP_013624704.1 or WP_013626096.1 or WP_041445434.1 | -
Phosphatidylethanolamine transport via ABC system (n-C18:1, periplasm) | ATP [cytosol] + H2O [cytosol] + Phosphatidylethanolamine (dioctadec-11-enoyl, n-C18:1) [cytosol] => ADP [cytosol] + H+ [cytosol] + Phosphate [cytosol] + Phosphatidylethanolamine (dioctadec-11-enoyl, n-C18:1) [periplasm] | several | - | WP_013624704.1 or WP_013626096.1 or WP_041445434.1 | -
Phosphatidylglycerol transport via ABC system (n-C12:0, periplasm) | ATP [cytosol] + H2O [cytosol] + Phosphatidylglycerol (didodecanoyl, n-C12:0) [cytosol] => ADP [cytosol] + H+ [cytosol] + Phosphate [cytosol] + Phosphatidylglycerol (didodecanoyl, n-C12:0) [periplasm] | several | - | WP_013624704.1 or WP_013626096.1 | -
Phosphatidylglycerol transport via ABC system (n-C14:0, periplasm) | ATP [cytosol] + H2O [cytosol] + Phosphatidylglycerol (ditetradecanoyl, n-C14:0) [cytosol] => ADP [cytosol] + H+ [cytosol] + Phosphate [cytosol] + Phosphatidylglycerol (ditetradecanoyl, n-C14:0) [periplasm] | several | - | WP_013624704.1 or WP_013626096.1 | -
Phosphatidylglycerol transport via ABC system (n-C14:1, periplasm) | ATP [cytosol] + H2O [cytosol] + Phosphatidylglycerol (ditetradec-7-enoyl, n-C14:1) [cytosol] => ADP [cytosol] + H+ [cytosol] + Phosphate [cytosol] + Phosphatidylglycerol (ditetradec-7-enoyl, n-C14:1) [periplasm] | several | - | WP_013624704.1 or WP_013626096.1 | -
Phosphatidylglycerol transport via ABC system (n-C16:0, periplasm) | ATP [cytosol] + H2O [cytosol] + Phosphatidylglycerol (dihexadecanoyl, n-C16:0) [cytosol] => ADP [cytosol] + H+ [cytosol] + Phosphate [cytosol] + Phosphatidylglycerol (dihexadecanoyl, n-C16:0) [periplasm] | several | - | WP_013624704.1 or WP_013626096.1 | -
Phosphatidylglycerol transport via ABC system (n-C16:1, periplasm) | ATP [cytosol] + H2O [cytosol] + Phosphatidylglycerol (dihexadec-9-enoyl, n-C16:1) [cytosol] => ADP [cytosol] + H+ [cytosol] + Phosphate [cytosol] + Phosphatidylglycerol (dihexadec-9-enoyl, n-C16:1) [periplasm] | several | - | WP_013624704.1 or WP_013626096.1 | -
Phosphatidylglycerol transport via ABC system (n-C18:0, periplasm) | ATP [cytosol] + H2O [cytosol] + Phosphatidylglycerol (dioctadecanoyl, n-C18:0) [cytosol] => ADP [cytosol] + H+ [cytosol] + Phosphate [cytosol] + Phosphatidylglycerol (dioctadecanoyl, n-C18:0) [periplasm] | several | - | WP_013624704.1 or WP_013626096.1 | -
Phosphatidylglycerol transport via ABC system (n-C18:1, periplasm) | ATP [cytosol] + H2O [cytosol] + Phosphatidylglycerol (dioctadec-11-enoyl, n-C18:1) [cytosol] => ADP [cytosol] + H+ [cytosol] + Phosphate [cytosol] + Phosphatidylglycerol (dioctadec-11-enoyl, n-C18:1) [periplasm] | several | - | WP_013624704.1 or WP_013626096.1 | -
Phosphatidylglycerophosphate transport via ABC system (n-C12:0, periplasm) | ATP [cytosol] + H2O [cytosol] + Phosphatidylglycerophosphate (didodecanoyl, n-C12:0) [cytosol] => ADP [cytosol] + H+ [cytosol] + Phosphate [cytosol] + Phosphatidylglycerophosphate (didodecanoyl, n-C12:0) [periplasm] | several | - | WP_013624704.1 or WP_013626096.1 or WP_041445434.1 | -
Phosphatidylglycerophosphate transport via ABC system (n-C14:0, periplasm) | ATP [cytosol] + H2O [cytosol] + Phosphatidylglycerophosphate (ditetradecanoyl, n-C14:0) [cytosol] => ADP [cytosol] + H+ [cytosol] + Phosphate [cytosol] + Phosphatidylglycerophosphate (ditetradecanoyl, n-C14:0) [periplasm] | several | - | WP_013624704.1 or WP_013626096.1 | -
Phosphatidylglycerophosphate transport via ABC system (n-C14:1, periplasm) | ATP [cytosol] + H2O [cytosol] + Phosphatidylglycerophosphate (ditetradec-7-enoyl, n-C14:1) [cytosol] => ADP [cytosol] + H+ [cytosol] + Phosphate [cytosol] + Phosphatidylglycerophosphate (ditetradec-7-enoyl, n-C14:1) [periplasm] | several | - | WP_013624704.1 or WP_013626096.1 | -
Phosphatidylglycerophosphate transport via ABC system (n-C16:0, periplasm) | ATP [cytosol] + H2O [cytosol] + Phosphatidylglycerophosphate (dihexadecanoyl, n-C16:0) [cytosol] => ADP [cytosol] + H+ [cytosol] + Phosphate [cytosol] + Phosphatidylglycerophosphate (dihexadecanoyl, n-C16:0) [periplasm] | several | - | WP_013624704.1 or WP_013626096.1 or WP_041445434.1 | -
Phosphatidylglycerophosphate transport via ABC system (n-C16:1, periplasm) | ATP [cytosol] + H2O [cytosol] + Phosphatidylglycerophosphate (dihexadec-9-enoyl, n-C16:1) [cytosol] => ADP [cytosol] + H+ [cytosol] + Phosphate [cytosol] + Phosphatidylglycerophosphate (dihexadec-9-enoyl, n-C16:1) [periplasm] | several | - | WP_013624704.1 or WP_013626096.1 or WP_041445434.1 | -
Phosphatidylglycerophosphate transport via ABC system (n-C18:0, periplasm) | ATP [cytosol] + H2O [cytosol] + Phosphatidylglycerophosphate (dioctadecanoyl, n-C18:0) [cytosol] => ADP [cytosol] + H+ [cytosol] + Phosphate [cytosol] + Phosphatidylglycerophosphate (dioctadecanoyl, n-C18:0) [periplasm] | several | - | WP_013624704.1 or WP_013626096.1 or WP_041445434.1 | -
Phosphatidylglycerophosphate transport via ABC system (n-C18:1, periplasm) | ATP [cytosol] + H2O [cytosol] + Phosphatidylglycerophosphate (dioctadec-11-enoyl, n-C18:1) [cytosol] => ADP [cytosol] + H+ [cytosol] + Phosphate [cytosol] + Phosphatidylglycerophosphate (dioctadec-11-enoyl, n-C18:1) [periplasm] | several | - | WP_013624704.1 or WP_013626096.1 or WP_041445434.1 | -
Protoheme transport via ABC system (periplasm) | ATP [cytosol] + H2O [cytosol] + Protoheme [cytosol] => ADP [cytosol] + H+ [cytosol] + Phosphate [cytosol] + Protoheme [periplasm] | several | 3.6.3.41 | - | -
Phosphate transport in via three Na+ symporter (periplasm) | 3 Sodium [periplasm] + Phosphate [periplasm] => 3 Sodium [cytosol] + Phosphate [cytosol] | several | - | WP_013626204.1 | -
Inorganic diphosphatase (one proton translocation) (periplasm) | H2O [cytosol] + Diphosphate [cytosol] => 2 Phosphate [cytosol] + H+ [periplasm] | several | 3.6.1.1 | WP_013626198.1 | -
H+/Propionate symporter (periplasm) | H+ [periplasm] + Propionate (n-C3:0) [periplasm] => H+ [cytosol] + Propionate (n-C3:0) [cytosol] | several | - | - | -
Sulfite transport via ABC system (periplasm) | ATP [cytosol] + H2O [cytosol] + Sulfite [periplasm] => ADP [cytosol] + H+ [cytosol] + Phosphate [cytosol] + Sulfite [cytosol] | several | - | WP_013623736.1 and WP_013623737.1 and WP_013623738.1 and WP_013623739.1 | -
Urea transport via facilitate diffusion (periplasm) | Urea [periplasm] <=> Urea [cytosol] | several | - | - | -
Arsenate reversible transport via symport (periplasm) | H+ [periplasm] + Arsenate [periplasm] <=> Arsenate [cytosol] + H+ [cytosol] | several | - | WP_013624836.1 | -
Arsenate transporter via sodium antiport (periplasm) | Arsenate [cytosol] + Sodium [periplasm] => Sodium [cytosol] + Arsenate [periplasm] | several | - | WP_013623276.1 | -
D-arabinose transport via ABC system (periplasm) | ATP [cytosol] + H2O [cytosol] + D Arabinose [periplasm] => ADP [cytosol] + H+ [cytosol] + Phosphate [cytosol] + D Arabinose [cytosol] | several | - | - | -
D-arabinose transport via proton antiport (periplasm) | H+ [periplasm] + D Arabinose [cytosol] => H+ [cytosol] + D Arabinose [periplasm] | several | - | WP_013625679.1 | -
Glutathione export via ABC system (cytoplasm to periplasm) | ATP [cytosol] + Reduced glutathione [cytosol] + H2O [cytosol] => ADP [cytosol] + H+ [cytosol] + Phosphate [cytosol] + Reduced glutathione [periplasm] | several | - | WP_013624150.1 | -
Reduced glutathione via ABC system (periplasm) | ATP [cytosol] + H2O [cytosol] + Reduced glutathione [periplasm] => ADP [cytosol] + Reduced glutathione [cytosol] + H+ [cytosol] + Phosphate [cytosol] | several | - | - | -
Indole transport via proton symport, irreversible (periplasm) | H+ [cytosol] + Indole [cytosol] => H+ [periplasm] + Indole [periplasm] | several | - | WP_013623474.1 or WP_013626032.1 | -
Indole transport via proton symport, reversible (periplasm) | H+ [periplasm] + Indole [periplasm] <=> H+ [cytosol] + Indole [cytosol] | several | - | - | -

Genes: WP_013625662.1, WP_013623276.1, WP_013624836.1, WP_013624320.1, WP_013623736.1, WP_013623737.1, WP_013623738.1, WP_013623739.1, WP_013625679.1, WP_013626065.1, WP_013626066.1, WP_013625828.1, WP_013625967.1, WP_013624150.1, WP_013623474.1, WP_013626032.1, WP_013624755.1, WP_013624026.1, WP_013624708.1, WP_013625322.1, WP_013624027.1, WP_013624649.1, WP_013624713.1, WP_013624613.1, WP_013625003.1, WP_013625661.1, WP_013624704.1, WP_013626096.1, WP_041445434.1, WP_013626204.1, WP_013626198.1